Cysteine and methionine metabolism - Actinacidiphila glaucinigra
KEGG pathway agla00270
Organism: Actinacidiphila glaucinigra (Prokaryotes > Bacteria > Actinomycetota > Actinacidiphila)
Projected from a reference pathway through KEGG orthologs, so not all of it need apply to this organism.
Class: Metabolism > Amino acid metabolism

[Methionine degradation (module M00035, complete in this genome)]
Step 1: L-Methionine => S-Adenosyl-L-methionine. Orthophosphate + Diphosphate + S-Adenosyl-L-methionine <=> ATP + L-Methionine + H2O (R00177, EC 2.5.1.6). Catalysed by S-adenosylmethionine synthetase: metK (OIE69_32270).
Step 2: S-Adenosyl-L-methionine => S-Adenosyl-L-homocysteine. S-Adenosyl-L-methionine + DNA cytosine <=> S-Adenosyl-L-homocysteine + 5-Methylcytosine in DNA (R04858, EC 2.1.1.37). Catalysed by DNA (cytosine-5)-methyltransferase 1: OIE69_34020, OIE69_34025.
Step 3: S-Adenosyl-L-homocysteine => L-Homocysteine. S-Adenosyl-L-homocysteine + H2O <=> Adenosine + L-Homocysteine (R00192, EC 3.13.2.1). Catalysed by adenosylhomocysteinase: OIE69_02485, ahcY (OIE69_24435).
Step 4: L-Serine + L-Homocysteine => L-Cystathionine. L-Serine + L-Homocysteine <=> L-Cystathionine + H2O (R01290, EC 4.2.1.22). Catalysed by cystathionine beta-synthase: OIE69_24140.

[Methionine biosynthesis, aspartate => homoserine => methionine (module M00017, partly present)]
Step 1: L-Aspartate => 4-Phospho-L-aspartate. ATP + L-Aspartate <=> ADP + 4-Phospho-L-aspartate (R00480, EC 2.7.2.4). Catalysed by aspartate kinase: OIE69_19775.
Step 2: 4-Phospho-L-aspartate => L-Aspartate 4-semialdehyde. L-Aspartate 4-semialdehyde + Orthophosphate + NADP+ <=> 4-Phospho-L-aspartate + NADPH + H+ (R02291, EC 1.2.1.11). Catalysed by aspartate-semialdehyde dehydrogenase: OIE69_19135.
Step 3: L-Aspartate 4-semialdehyde <=> L-Homoserine. L-Homoserine + NAD+ <=> L-Aspartate 4-semialdehyde + NADH + H+ (R01773, EC 1.1.1.3). Catalysed by homoserine dehydrogenase: OIE69_14790. Alternatively: L-Homoserine + NADP+ <=> L-Aspartate 4-semialdehyde + NADPH + H+ (R01775, EC 1.1.1.3). Catalysed by homoserine dehydrogenase: OIE69_14790.
Step 4: L-Homoserine <=> O-Succinyl-L-homoserine. Reaction R01777. No gene is listed for this step.
Step 5: O-Succinyl-L-homoserine => L-Cystathionine. O-Succinyl-L-homoserine + L-Cysteine <=> L-Cystathionine + Succinate (R03260, EC 2.5.1.48). Catalysed by cystathionine gamma-synthase: OIE69_16600.
Step 6: From the product of step 3: L-Homoserine => O-Phospho-L-homoserine. ATP + L-Homoserine <=> ADP + O-Phospho-L-homoserine (R01771, EC 2.7.1.39). Catalysed by homoserine kinase: thrB (OIE69_14780).
Step 7: O-Phospho-L-homoserine => L-Cystathionine. Reaction R13363. No gene is listed for this step.
Step 8: L-Cystathionine => L-Homocysteine. L-Cystathionine + H2O <=> L-Homocysteine + Ammonia + Pyruvate (R01286, EC 4.4.1.13). Catalysed by cysteine-S-conjugate beta-lyase: OIE69_37550.
Step 9: L-Homocysteine => L-Methionine. 5-Methyltetrahydrofolate + L-Homocysteine <=> Tetrahydrofolate + L-Methionine (R00946, EC 2.1.1.13). Catalysed by 5-methyltetrahydrofolate--homocysteine methyltransferase: metH (OIE69_31225).

[Further reactions]
- S-Adenosylmethioninamine => 5'-Methylthioadenosine. S-Adenosylmethioninamine + Putrescine <=> 5'-Methylthioadenosine + Spermidine (R01920, EC 2.5.1.16). Catalysed by spermidine synthase: OIE69_21700.
- 5'-Methylthioadenosine => 5-Methylthio-D-ribose. 5'-Methylthioadenosine + H2O <=> Adenine + 5-Methylthio-D-ribose (R01401, EC 3.2.2.9). Catalysed by adenosylhomocysteine nucleosidase: OIE69_05765.
- 5'-Methylthioadenosine => S-Methyl-5-thio-D-ribose 1-phosphate. 5'-Methylthioadenosine + Orthophosphate <=> Adenine + S-Methyl-5-thio-D-ribose 1-phosphate (R01402, EC 2.4.2.28). Catalysed by purine-nucleoside/S-methyl-5'-thioadenosine phosphorylase / adenosine deaminase: pgeF (OIE69_28930).
- S-Methyl-5-thio-D-ribose 1-phosphate <=> S-Methyl-5-thio-D-ribulose 1-phosphate (R04420, EC 5.3.1.23). Catalysed by methylthioribose-1-phosphate isomerase: mtnA (OIE69_24495).
- S-Adenosyl-L-homocysteine => S-Ribosyl-L-homocysteine. S-Adenosyl-L-homocysteine + H2O <=> S-Ribosyl-L-homocysteine + Adenine (R00194, EC 3.2.2.9). Catalysed by adenosylhomocysteine nucleosidase: OIE69_05765.
- L-Cystathionine <=> L-Cysteine. L-Cystathionine + H2O <=> L-Cysteine + Ammonia + 2-Oxobutanoate (R01001, EC 4.4.1.1). Catalysed by cystathionine gamma-lyase: OIE69_20420.
- O-Acetyl-L-serine + Hydrogen sulfide => L-Cysteine. O-Acetyl-L-serine + Hydrogen sulfide <=> L-Cysteine + Acetate (R00897, EC 2.5.1.47). Catalysed by cysteine synthase: OIE69_32640.
- L-Methionine => Methanethiol. L-Methionine + H2O <=> Methanethiol + Ammonia + 2-Oxobutanoate (R00654, EC 4.4.1.11). Catalysed by methionine-gamma-lyase: OIE69_34270.
- 5'-Methylthioadenosine => 5'-S-Methyl-5'-thioinosine. 5'-Methylthioadenosine + H2O <=> 5'-S-Methyl-5'-thioinosine + Ammonia (R09660, EC 3.5.4.31). Catalysed by 5-methylthioadenosine/S-adenosylhomocysteine deaminase: OIE69_31175.
- L-Homocysteine => L-Methionine. S-Methyl-L-methionine + L-Homocysteine <=> 2 L-Methionine (R11063, EC 2.1.1.10). Catalysed by homocysteine S-methyltransferase: mmuM (OIE69_12150).
- S-Inosyl-L-homocysteine => S-Adenosyl-L-homocysteine. S-Adenosyl-L-homocysteine + H2O <=> S-Inosyl-L-homocysteine + Ammonia (R00193, EC 3.5.4.28). Catalysed by 5-methylthioadenosine/S-adenosylhomocysteine deaminase: OIE69_31175.
- O-Acetyl-L-homoserine => L-Homocysteine. O-Acetyl-L-homoserine + Thiosulfate + Thioredoxin + H+ <=> L-Homocysteine + Sulfite + Thioredoxin disulfide + Acetate (R02026). Catalysed by cystathionine gamma-synthase: OIE69_16600.
- O-Acetyl-L-homoserine => L-Cystathionine. O-Acetyl-L-homoserine + L-Cysteine <=> L-Cystathionine + Acetate (R03217, EC 2.5.1.48). Catalysed by cystathionine gamma-synthase: OIE69_16600.
- O-Succinyl-L-homoserine => 2-Oxobutanoate. O-Succinyl-L-homoserine + H2O <=> 2-Oxobutanoate + Succinate + Ammonia (R00999, EC 2.5.1.48). Catalysed by cystathionine gamma-synthase: OIE69_16600.
- 2-Oxobutanoate <=> (S)-2-Aminobutanoate. (S)-2-Aminobutanoate + 2-Oxoglutarate <=> 2-Oxobutanoate + L-Glutamate (R10991, EC 2.6.1.42). Catalysed by branched-chain amino acid aminotransferase: OIE69_14010, OIE69_31885.
- (S)-2-Aminobutanoate => gamma-L-Glutamyl-L-2-aminobutyrate. ATP + L-Glutamate + (S)-2-Aminobutanoate <=> ADP + Orthophosphate + gamma-L-Glutamyl-L-2-aminobutyrate (R10993, EC 6.3.2.2). Catalysed by glutamate---cysteine ligase: egtA (OIE69_07965).
- O-Succinyl-L-homoserine => L-Homocysteine. O-Succinyl-L-homoserine + Hydrogen sulfide <=> L-Homocysteine + Succinate (R01288, EC 2.5.1.48). Catalysed by cystathionine gamma-synthase: OIE69_16600.
- L-Cysteine <=> Pyruvate. L-Cysteine + H2O <=> Hydrogen sulfide + Pyruvate + Ammonia (R00782, EC 4.4.1.1, 4.4.1.13). Catalysed by cystathionine gamma-lyase: OIE69_20420; cysteine-S-conjugate beta-lyase: OIE69_37550.
- 3-Sulfino-L-alanine => 3-Sulfinylpyruvate. 3-Sulfino-L-alanine + 2-Oxoglutarate <=> 3-Sulfinylpyruvate + L-Glutamate (R02619, EC 2.6.1.1). Catalysed by aspartate aminotransferase: OIE69_17815.
- Mercaptopyruvate => Pyruvate. Mercaptopyruvate + Thioredoxin <=> Hydrogen sulfide + Pyruvate + Thioredoxin disulfide (R03105, EC 2.8.1.2). Catalysed by thiosulfate/3-mercaptopyruvate sulfurtransferase: OIE69_01750, OIE69_12355, OIE69_13495, OIE69_19245.
- L-Cysteine <=> Mercaptopyruvate. L-Cysteine + 2-Oxoglutarate <=> Mercaptopyruvate + Glutamate (R00896, EC 2.6.1.1). Catalysed by aspartate aminotransferase: OIE69_17815.
- L-Cysteate <=> 3-Sulfopyruvate. L-Cysteate + 2-Oxoglutarate <=> 3-Sulfopyruvate + L-Glutamate (R02433, EC 2.6.1.1). Catalysed by aspartate aminotransferase: OIE69_17815.
- D-Cysteine => Pyruvate. D-Cysteine + H2O <=> Hydrogen sulfide + Ammonia + Pyruvate (R01874, EC 4.4.1.15). Catalysed by D-cysteine desulfhydrase: OIE69_05170.
- L-Cystine => Thiocysteine. L-Cystine + H2O <=> Pyruvate + Ammonia + Thiocysteine (R02408, EC 4.4.1.1, 4.4.1.13). Catalysed by cystathionine gamma-lyase: OIE69_20420; cysteine-S-conjugate beta-lyase: OIE69_37550.
- L-Serine => Dehydroalanine. L-Serine <=> Dehydroalanine + H2O (R00590, EC 4.3.1.17). Catalysed by L-serine dehydratase: OIE69_14230.
- O-Phospho-L-serine <=> 3-Phosphonooxypyruvate. O-Phospho-L-serine + 2-Oxoglutarate <=> 3-Phosphonooxypyruvate + L-Glutamate (R04173, EC 2.6.1.52). Catalysed by phosphoserine aminotransferase: serC (OIE69_22810).
- 3-Phosphonooxypyruvate <=> 3-Phospho-D-glycerate. 3-Phospho-D-glycerate + NAD+ <=> 3-Phosphonooxypyruvate + NADH + H+ (R01513, EC 1.1.1.95). Catalysed by D-3-phosphoglycerate dehydrogenase / 2-oxoglutarate reductase: serA (OIE69_14040).
- O-Phospho-L-serine => L-Cysteine. O-Phospho-L-serine + Hydrogen sulfide <=> L-Cysteine + Orthophosphate (R07274, EC 2.5.1.47). Catalysed by cysteine synthase: OIE69_32640.
- O-Phospho-L-serine => S-Sulfo-L-cysteine. O-Phospho-L-serine + Thiosulfate <=> S-Sulfo-L-cysteine + Orthophosphate (R12092, EC 2.8.5.1). Catalysed by S-sulfo-L-cysteine synthase (3-phospho-L-serine-dependent): OIE69_35205, OIE69_40070.
- (2R)-3-Sulfolactate <=> 3-Sulfopyruvate. (2R)-3-Sulfolactate + NAD+ <=> 3-Sulfopyruvate + NADH + H+ (R07136, EC 1.1.1.37). Catalysed by malate dehydrogenase: OIE69_17175.

[Modules complete in this genome]
- Methionine degradation (M00035)
- Cysteine biosynthesis, homocysteine + serine => cysteine (M00338)
